# Pinene, camphor and geraniol degradation - Marinomonas foliarum
KEGG pathway mfoi00907
Organism: Marinomonas foliarum (Prokaryotes > Bacteria > other Gammaproteobacteria > Marinomonas)
The steps and any description are KEGG's general ones. This genome's genes are matched to them by orthology.
Class: Metabolism > Metabolism of terpenoids and polyketides

Reactions
7-Methyl-3-oxo-6-octenoyl-CoA => 5-Methylhex-4-enoyl-CoA. 7-Methyl-3-oxo-6-octenoyl-CoA + CoA <=> 5-Methylhex-4-enoyl-CoA + Acetyl-CoA (R08091, EC 2.3.1.16). Catalysed by acetyl-CoA acyltransferase: fadA (JSY38_03225).
(2E)-5-Methylhexa-2,4-dienoyl-CoA => 3-Hydroxy-5-methylhex-4-enoyl-CoA. (2E)-5-Methylhexa-2,4-dienoyl-CoA + H2O <=> 3-Hydroxy-5-methylhex-4-enoyl-CoA (R08093, EC 4.2.1.17). Catalysed by 3-hydroxyacyl-CoA dehydrogenase / enoyl-CoA hydratase / 3-hydroxybutyryl-CoA epimerase / enoyl-CoA isomerase: fadB (JSY38_03230).
3-Hydroxy-5-methylhex-4-enoyl-CoA => 5-Methyl-3-oxo-4-hexenoyl-CoA. 3-Hydroxy-5-methylhex-4-enoyl-CoA + NAD+ <=> 5-Methyl-3-oxo-4-hexenoyl-CoA + NADH + H+ (R08094, EC 1.1.1.35). Catalysed by 3-hydroxyacyl-CoA dehydrogenase / enoyl-CoA hydratase / 3-hydroxybutyryl-CoA epimerase / enoyl-CoA isomerase: fadB.
5-Methyl-3-oxo-4-hexenoyl-CoA => 3-Methylcrotonyl-CoA. 5-Methyl-3-oxo-4-hexenoyl-CoA + CoA <=> 3-Methylcrotonyl-CoA + Acetyl-CoA (R08095, EC 2.3.1.16). Catalysed by acetyl-CoA acyltransferase: fadA.
cis-2-Methyl-5-isopropylhexa-2,5-dienoyl-CoA => 3-Hydroxy-2,6-dimethyl-5-methylene-heptanoyl-CoA. cis-2-Methyl-5-isopropylhexa-2,5-dienoyl-CoA + H2O <=> 3-Hydroxy-2,6-dimethyl-5-methylene-heptanoyl-CoA (R06411, EC 4.2.1.17). Catalysed by 3-hydroxyacyl-CoA dehydrogenase / enoyl-CoA hydratase / 3-hydroxybutyryl-CoA epimerase / enoyl-CoA isomerase: fadB.
trans-2-Methyl-5-isopropylhexa-2,5-dienoyl-CoA => 3-Hydroxy-2,6-dimethyl-5-methylene-heptanoyl-CoA. trans-2-Methyl-5-isopropylhexa-2,5-dienoyl-CoA + H2O <=> 3-Hydroxy-2,6-dimethyl-5-methylene-heptanoyl-CoA (R06412, EC 4.2.1.17). Catalysed by 3-hydroxyacyl-CoA dehydrogenase / enoyl-CoA hydratase / 3-hydroxybutyryl-CoA epimerase / enoyl-CoA isomerase: fadB.
